Cholesterol biosynthesis II (via 24,25-dihydrolanosterol)

Organism: Ostreococcus lucimarinus
Source: Plant Reactome R-OLU-1119286; GO: obsolete cholesterol biosynthetic process via 24,25-dihydrolanosterol (GO:0033488)

Inferred computationally, by protein orthology, from the curated rice pathway; names of forms and residue numbers follow that pathway's proteins.

Part of: Fatty acid and lipid metabolism

Steps in order:

Reaction 1: Farnesyl-diphosphate farnesyltransferase
FAPP → PPi + PSQPP
Location: cytosol
Catalysed by: OSTLU_31144, obsolete farnesyl-diphosphate farnesyltransferase activity (EC 2.5.1.21)
Where:
  FAPP = 2-trans,6-trans-farnesyl diphosphate(3-)
  PSQPP = presqualene diphosphate
Next: step 2

Reaction 2: presqualene diphosphate+NAD(P)H->squalene+NAD(P)++diphosphate
PSQPP + NAD(P)H → SQNE + NAD(P)+ + PPi
Location: cytosol
Catalysed by: OSTLU_31144, obsolete farnesyl-diphosphate farnesyltransferase activity (EC 2.5.1.21)
Where:
  NAD(P)H = any of NADH, NADPH
  SQNE = squalene
  NAD(P)+ = any of NAD+, NADP+

Participating genes (1): OSTLU_31144